AGORA2 Burkholderia cepacia LO6: NAD metabolism
Organism: Burkholderia cepacia LO6
18 reactions and 20 genes.

- L-aspartate + H2O + O2 -> Hydrogen peroxide + Ammonium + Oxaloacetate in the cytosol. L-aspartate oxidase (EC 1.4.3.16), encoded by Burkholderia_cepacia_LO6__.RAST.CDS.1852.
- L-aspartate + Fumarate -> H+ + Iminoaspartate + Succinate in the cytosol. L-aspartate oxidase (EC 1.4.3.16), no gene assigned.
- Dihydroxyacetone phosphate + Iminoaspartate -> 2 H2O + phosphate + quinolinate(2-) in the cytosol. quinolinate synthase (EC 4.1.99.-), encoded by Burkholderia_cepacia_LO6__.RAST.CDS.1850.
- 2 H+ + 5-Phospho-alpha-D-ribose 1-diphosphate + quinolinate(2-) -> CO2 + Nicotinate D-ribonucleotide + Diphosphate in the cytosol. Nicotinate-Nucleotide Diphosphorylase (Carboxylating) (EC 2.4.2.19), encoded by Burkholderia_cepacia_LO6__.RAST.CDS.279 or Burkholderia_cepacia_LO6__.RAST.CDS.1851.
- ATP + H+ + Nicotinate D-ribonucleotide -> Deamino-NAD+ + Diphosphate in the cytosol. Nicotinate-Nucleotide Adenylyltransferase (EC 2.7.7.1, 2.7.7.18), encoded by Burkholderia_cepacia_LO6__.RAST.CDS.2100.
- ATP + Deamino-NAD+ + Ammonium -> AMP + H+ + NAD+ + Diphosphate in the cytosol. NAD synthase (nh3) (EC 6.3.1.5, 6.3.5.1), encoded by Burkholderia_cepacia_LO6__.RAST.CDS.1953 or Burkholderia_cepacia_LO6__.RAST.CDS.6449.
- ATP + Deamino-NAD+ + L-glutamine + H2O -> AMP + L-glutamate + H+ + NAD+ + Diphosphate in the cytosol. NAD Synthase (Glutamine-Hydrolysing) (EC 6.3.5.1), encoded by Burkholderia_cepacia_LO6__.RAST.CDS.1953.
- 5,6-Dimethylbenzimidazole + Nicotinate D-ribonucleotide -> N1-(5-Phospho-alpha-D-ribosyl)-5,6-dimethylbenzimidazole + H+ + Nicotinate in the cytosol. Nicotinate-nucleotide dimethylbenzimidazole phosphoribosyltransferase (EC 2.4.2.21), encoded by Burkholderia_cepacia_LO6__.RAST.CDS.1904.
- H+ + Nicotinate + 5-Phospho-alpha-D-ribose 1-diphosphate -> Nicotinate D-ribonucleotide + Diphosphate in the cytosol. NAPRTase (EC 2.4.2.11), encoded by Burkholderia_cepacia_LO6__.RAST.CDS.3472.
- H+ + Nicotinate + alpha-D-Ribose 1-phosphate <-> Nicotinate D-ribonucleoside + phosphate in the cytosol. nucleotide phosphatase (EC 2.4.2.1), encoded by Burkholderia_cepacia_LO6__.RAST.CDS.1132 or Burkholderia_cepacia_LO6__.RAST.CDS.5790 or Burkholderia_cepacia_LO6__.RAST.CDS.18 or Burkholderia_cepacia_LO6__.RAST.CDS.6281.
- L-aspartate + O2 -> Hydrogen peroxide + H+ + Iminoaspartate in the cytosol. L-aspartate oxidase (EC 1.4.3.16), encoded by Burkholderia_cepacia_LO6__.RAST.CDS.1852.
- ATP + NAD+ -> ADP + H+ + NADP+ in the cytosol. NAD Kinase (EC 2.7.1.23), encoded by Burkholderia_cepacia_LO6__.RAST.CDS.3825.
- dTTP + NAD+ -> dTDP + H+ + NADP+ in the cytosol. NAD kinase (dTTP) (EC 2.7.1.23), encoded by Burkholderia_cepacia_LO6__.RAST.CDS.3825.
- phosphate + N-Ribosylnicotinamide <-> H+ + Nicotinamide + alpha-D-Ribose 1-phosphate in the cytosol. Purine-Nucleoside Phosphorylase (EC 2.4.2.-, 2.4.2.1), encoded by Burkholderia_cepacia_LO6__.RAST.CDS.18 or Burkholderia_cepacia_LO6__.RAST.CDS.5790 or Burkholderia_cepacia_LO6__.RAST.CDS.6281 or Burkholderia_cepacia_LO6__.RAST.CDS.1132.
- H+ + Nicotinamide + 5-Phospho-alpha-D-ribose 1-diphosphate -> NMN + Diphosphate in the cytosol. Nicotinamide Ribotide (NMN) Synthetase (EC 2.4.2.12), encoded by Burkholderia_cepacia_LO6__.RAST.CDS.6162.
- ATP + H+ + NMN -> NAD+ + Diphosphate in the cytosol. nicotinamide-nucleotide adenylyltransferase (EC 2.7.7.1, 2.7.7.18), encoded by Burkholderia_cepacia_LO6__.RAST.CDS.6163.
- H2O + Nicotinamide -> Nicotinate + Ammonium in the cytosol. nicotinamidase (EC 3.5.1.19), encoded by Burkholderia_cepacia_LO6__.RAST.CDS.2533.
- NAD+ + NADPH <-> NADH + NADP+ in the cytosol. NAD(P) transhydrogenase (B-specific) (EC 1.6.1.1), encoded by (Burkholderia_cepacia_LO6__.RAST.CDS.3877 or Burkholderia_cepacia_LO6__.RAST.CDS.3878) or Burkholderia_cepacia_LO6__.RAST.CDS.3876.

Genes: Burkholderia_cepacia_LO6__.RAST.CDS.1852, Burkholderia_cepacia_LO6__.RAST.CDS.3825, Burkholderia_cepacia_LO6__.RAST.CDS.1953, Burkholderia_cepacia_LO6__.RAST.CDS.6449, Burkholderia_cepacia_LO6__.RAST.CDS.3472, Burkholderia_cepacia_LO6__.RAST.CDS.6163, Burkholderia_cepacia_LO6__.RAST.CDS.6162, Burkholderia_cepacia_LO6__.RAST.CDS.2533, Burkholderia_cepacia_LO6__.RAST.CDS.2100, Burkholderia_cepacia_LO6__.RAST.CDS.1904, Burkholderia_cepacia_LO6__.RAST.CDS.279, Burkholderia_cepacia_LO6__.RAST.CDS.1851, Burkholderia_cepacia_LO6__.RAST.CDS.1132, Burkholderia_cepacia_LO6__.RAST.CDS.5790, Burkholderia_cepacia_LO6__.RAST.CDS.18, Burkholderia_cepacia_LO6__.RAST.CDS.6281, Burkholderia_cepacia_LO6__.RAST.CDS.1850, Burkholderia_cepacia_LO6__.RAST.CDS.3877, Burkholderia_cepacia_LO6__.RAST.CDS.3878, Burkholderia_cepacia_LO6__.RAST.CDS.3876